Organism: Homo sapiens
Modification: phosphorylation
Evidence: text mining, prediction, high-throughput screens or automatic expansion of pathway diagrams; not curated as such by hand; the effect may be indirect

Proteins and sites reported downstream:
1. CAMK1: Thr177 [REACH; PMID 21479225]
2. MDM2: Ser166 [PhosphoNetworks]; Ser246 [PhosphoNetworks]; Ser260 [PhosphoNetworks]
3. NFKBIA: Ser32 [REACH, Sparser; PMID 30220561]
4. PPP2R5D: Ser89 [PhosphoNetworks]; Ser90 [PhosphoNetworks]; Thr553 [PhosphoNetworks]

Upstream protein: PNCK
Protein name: Calcium/calmodulin-dependent protein kinase type 1B